# Methane metabolism - Knoellia sp. S7-12
KEGG pathway kno00680
Organism: Knoellia sp. S7-12 (Prokaryotes > Bacteria > Actinomycetota > Knoellia)
Derived from the reference map by orthology, which does not show that the pathway is active here.
Only part of this genome's gene assignments is listed here.
Class: Metabolism > Energy metabolism

Methane is metabolized principally by methanotrophs and methanogens in the global carbon cycle. Methanotrophs consume methane as the only source of carbon, while methanogens produce methane as a metabolic byproduct. Methylotrophs, which are microorganisms that can obtain energy for growth by oxidizing one-carbon compounds, such as methanol and methane, are situated between methanotrophs and methanogens. Methanogens can obtain energy for growth by converting a limited number of substrates to methane under anaerobic conditions. Three types of methanogenic pathways are known: CO2 to methane, methanol to methane, and acetate to methane. Methanogens use 2-mercaptoethanesulfonate (CoM; coenzyme M) as the terminal methyl carrier in methanogenesis and have four enzymes for CoM biosynthesis. Coenzyme B-Coenzyme M heterodisulfide reductase (Hdr), requiring for the final reaction steps of methanogenic pathway, is divided into two types: cytoplasmic HdrABC in most methanogens and membrane-bound HdrED in Methanosarcina species. In methanotrophs and methyltrophs methane is oxidized to form formaldehyde, which is at the diverging point for further oxidation to CO2 for energy source and assimilation for biosynthesis. There are three pathways that convert formaldehyde to C2 or C3 compounds: serine pathway, ribulose monophosphate pathway, and xylulose monophosphate pathway. The first two pathways are found in prokaryotes and the third is found in yeast. As a special case of methylotrophs, various amines can be used as carbon sources in trimethylamine metabolism.

Serine biosynthesis, glycerate-3P => serine (module M00020, complete in this genome)
(1) 3-Phospho-D-glycerate => 3-Phosphonooxypyruvate. 3-Phospho-D-glycerate + NAD+ <=> 3-Phosphonooxypyruvate + NADH + H+ (R01513, EC 1.1.1.95). Catalysed by D-3-phosphoglycerate dehydrogenase / 2-oxoglutarate reductase: serA (V6K52_13900).
(2) 3-Phosphonooxypyruvate => O-Phospho-L-serine. O-Phospho-L-serine + 2-Oxoglutarate <=> 3-Phosphonooxypyruvate + L-Glutamate (R04173, EC 2.6.1.52). Catalysed by phosphoserine aminotransferase: serC (V6K52_16380).
(3) O-Phospho-L-serine => L-Serine. O-Phospho-L-serine + H2O <=> L-Serine + Orthophosphate (R00582, EC 3.1.3.3). Catalysed by phosphoserine phosphatase: serB (V6K52_10040).

Further reactions
* Glycine => L-Serine. 5,10-Methylenetetrahydrofolate + Glycine + H2O <=> Tetrahydrofolate + L-Serine (R00945, EC 2.1.2.1). Catalysed by glycine hydroxymethyltransferase: glyA (V6K52_06440).
* 2-Phospho-D-glycerate <=> Phosphoenolpyruvate. 2-Phospho-D-glycerate <=> Phosphoenolpyruvate + H2O (R00658, EC 4.2.1.11). Catalysed by enolase 1/2/3: eno (V6K52_15860).
* L-Malyl-CoA => Glyoxylate. L-Malyl-CoA <=> Acetyl-CoA + Glyoxylate (R00473, EC 4.1.3.24). Catalysed by malyl-CoA/(S)-citramalyl-CoA lyase: V6K52_05950.
* Acetate <=> Acetyl-CoA. ATP + Acetate + CoA <=> AMP + Diphosphate + Acetyl-CoA (R00235, EC 6.2.1.1). Catalysed by acetyl-CoA synthetase: acs (V6K52_03040).
* (2S)-2-Phospholactate => (2S)-Lactyl-2-diphospho-5'-guanosine. (2S)-2-Phospholactate + GTP <=> (2S)-Lactyl-2-diphospho-5'-guanosine + Diphosphate (R09397, EC 2.7.7.68). Catalysed by 2-phospho-L-lactate/phosphoenolpyruvate guanylyltransferase: cofC (V6K52_13710).
* (2S)-Lactyl-2-diphospho-5'-guanosine + 7,8-Didemethyl-8-hydroxy-5-deazariboflavin => Coenzyme F420-0. 7,8-Didemethyl-8-hydroxy-5-deazariboflavin + (2S)-Lactyl-2-diphospho-5'-guanosine <=> Coenzyme F420-0 + GMP (R09398, EC 2.7.8.28). Catalysed by LPPG:FO 2-phospho-L-lactate transferase: cofD (V6K52_14450).
* Glycerone phosphate <=> D-Fructose 1,6-bisphosphate. D-Fructose 1,6-bisphosphate <=> Glycerone phosphate + D-Glyceraldehyde 3-phosphate (R01068, EC 4.1.2.13). Catalysed by fructose-bisphosphate aldolase, class II: fbaA (V6K52_17540).
* D-Fructose 1,6-bisphosphate => D-Fructose 6-phosphate. D-Fructose 1,6-bisphosphate + H2O <=> D-Fructose 6-phosphate + Orthophosphate (R00762, EC 3.1.3.11). Catalysed by fructose-1,6-bisphosphatase II: glpX (V6K52_05620).
* L-Serine => 5,10-Methylenetetrahydromethanopterin. L-Serine + 5,6,7,8-Tetrahydromethanopterin <=> 5,10-Methylenetetrahydromethanopterin + Glycine + H2O (R09099, EC 2.1.2.1). Catalysed by glycine hydroxymethyltransferase: glyA.
* 2-Phospho-D-glycerate <=> 3-Phospho-D-glycerate (R01518, EC 5.4.2.11). Catalysed by 2,3-bisphosphoglycerate-dependent phosphoglycerate mutase: V6K52_16825; 2,3-bisphosphoglycerate-dependent phosphoglycerate mutase: V6K52_13045.
* Phosphoenolpyruvate => Enolpyruvoyl-2-diphospho-5'-guanosine. Phosphoenolpyruvate + GTP <=> Enolpyruvoyl-2-diphospho-5'-guanosine + Diphosphate (R12646, EC 2.7.7.105). Catalysed by 2-phospho-L-lactate/phosphoenolpyruvate guanylyltransferase: cofC.
* Enolpyruvoyl-2-diphospho-5'-guanosine + 7,8-Didemethyl-8-hydroxy-5-deazariboflavin => Dehydro coenzyme F420-0. Enolpyruvoyl-2-diphospho-5'-guanosine + 7,8-Didemethyl-8-hydroxy-5-deazariboflavin <=> GMP + Dehydro coenzyme F420-0 (R12648, EC 2.7.8.28). Catalysed by LPPG:FO 2-phospho-L-lactate transferase: cofD.

Modules complete in this genome
* Serine biosynthesis, glycerate-3P => serine (M00020)
